Zeatin biosynthesis in Prevotella nigrescens F0103
Subsystem of AGORA2 Prevotella nigrescens F0103, a genome-scale metabolic model of Prevotella nigrescens F0103, version 2.01. It holds 3 reactions and 3 genes.
Reactions are grouped by the subsystem they have in other AGORA2 strains.

reaction | equation | compartment | EC | gene rule | PMID
2-Isopentenyl-diphosphate:ATP delta2-isopentenyltransferase | ATP + Dimethylallyl diphosphate + H+ ⇌ Isopentenyladenosine-5-triphosphate + Diphosphate | cytoplasm | - | WP_004362361.1 or HMPREF0662_RS02275 | -
O-Acetyl-L-serine acetate-lyase (adding N6-substituted adenine) | O-Acetyl-L-serine + trans-Zeatin ⇌ Acetate + H+ + Lupinate | cytoplasm | - | WP_004363154.1 | -
2-Isopentenyl-diphosphate:ADP delta2-isopentenyltransferase | ADP + Dimethylallyl diphosphate + H+ ⇌ Isopnetenyladenosine-5-diphosphate + Diphosphate | cytoplasm | - | HMPREF0662_RS02275 or WP_004362361.1 | -

Genes: WP_004362361.1, HMPREF0662_RS02275, WP_004363154.1